Energy Metabolism in Kutzneria albida DSM 43870
Subsystem of EMBL GEMs Kutzneria albida DSM 43870, a genome-scale metabolic model of Kutzneria albida DSM 43870. It holds 3 reactions and 2 genes.
The model file names no subsystems; reactions are grouped by the subsystem or pathway that their identifiers have in BiGG, VMH, KEGG or MetaCyc, so a group may be only a fragment of its pathway.

- 2 H2 + NADP+ + Ferredoxin (oxidized form 4:2) <=> 3 H+ + NADPH + Ferredoxin (reduced form 4:2) in the cytosol. Ferredoxin NADPH linked hydrogenase, no gene assigned.
- 3 H+ [cytosol] + NADH [cytosol] + Ubiquinone [cytosol] => NAD+ [cytosol] + 2 H+ [extracellular space] + Ubiquinol [cytosol]. NADH dehydrogenase, encoded by WP_051913134.1.
- FADH2 + Ubiquinone => FAD + Ubiquinol in the cytosol. Succinate dehydrogenase cytochrome b, encoded by WP_025354136.1.

Genes: WP_051913134.1, WP_025354136.1